Glycine biosynthesis in Leptobacterium flavescens

Class: Amino-acid biosynthesis. Proteins placed by automatic annotation (unreviewed entries).

Sub-pathway: glycine from L-serine
Step 1 of 1: glycine hydroxymethyltransferase (EC 2.1.2.1). Genes: glyA (GWK08_07840, A0A6P0UJ78)
  (6R)-5,10-methylene-5,6,7,8-tetrahydrofolate + glycine + H2O = (6S)-5,6,7,8-tetrahydrofolate + L-serine [RHEA:15481]
